Organism: Acromyrmex charruanus. Proteins placed by automatic annotation (unreviewed entries).

Other members. Genes: Gmd (G6Z76_0011146, A0A836FJ73), Gmer (G6Z76_0009471, A0A836K8C0)

Pathway: GDP-L-fucose biosynthesis via de novo pathway (nucleotide-sugar biosynthesis) in Acromyrmex charruanus.
